Aromatic Compound degradation in Chryseobacterium palustre DSM 21579
Subsystem of EMBL GEMs Chryseobacterium palustre DSM 21579, a genome-scale metabolic model of Chryseobacterium palustre DSM 21579. It holds 3 reactions and 1 gene.
The model file names no subsystems; reactions are grouped by the subsystem or pathway that their identifiers have in BiGG, VMH, KEGG or MetaCyc, so a group may be only a fragment of its pathway.

reaction | equation | compartment | EC | gene rule | PMID
PCMEH3pp: P-cresol methylhydroxylase / 4-hydroxybenzyl alcohol dehydrogenase(membrane bound, enzyme) | Menaquinone 8 [cytosol] + 4-Hydroxy-benzyl alcohol [periplasm] -> Menaquinol 8 [cytosol] + 4-Hydroxybenzaldehyde [periplasm] | several | - | - | -
SUCBZT1: Succinyl:benzoate CoA transferase | 4 H+ + Succinyl-CoA + Benzoate <-> Succinate + Benzoyl-CoA | cytosol | - | WP_027377696.1 | -
SUCBZT2: Succinyl:4-hydroxybenzoate CoA transferase | 4-Hydroxybenzoate + Succinyl-CoA <-> Succinate + 4 hydroxybenoyl CoA | cytosol | - | WP_027377696.1 | -